pyrimidine deoxyribonucleotide phosphorylation

Organism: Zea mays HP301
Source: MaizeGDB_E2P2_HP301 E2P2 pathway table (computationally predicted pathway/genome database)

Reactions in order:
1. ATP + dCMP => ADP + dCDP (EC 2.7.4.25, 2.7.4.14, 2.7.4.13; RXN-7913)
   no enzyme is linked to this step in the database
2. ATP + dCDP => ADP + dCTP (EC 2.7.4.6; DCDPKIN-RXN)
   enzyme: nucleoside-diphosphate kinase, encoded by Zm00027ab023710, Zm00027ab082060, Zm00027ab102910, Zm00027ab185170, Zm00027ab250440, Zm00027ab302990, Zm00027ab349910, Zm00027ab415960
3. ATP + dTMP => ADP + dTDP (EC 2.7.4.12, 2.7.4.13, 2.7.4.9; DTMPKI-RXN)
   no enzyme is linked to this step in the database
4. ATP + dTDP => ADP + dTTP (EC 2.7.4.6; DTDPKIN-RXN)
   enzyme: nucleoside-diphosphate kinase, encoded by Zm00027ab023710, Zm00027ab082060, Zm00027ab102910, Zm00027ab185170, Zm00027ab250440, Zm00027ab302990, Zm00027ab349910, Zm00027ab415960

Genes (8): Zm00027ab023710, Zm00027ab082060, Zm00027ab102910, Zm00027ab185170, Zm00027ab250440, Zm00027ab302990, Zm00027ab349910, Zm00027ab415960

Identifier: PWY-7197
Pathway class: Metabolic Clusters; Pyrimidine Nucleotide Salvage
Evidence in the reference record: experimental

Summary (from the reference record of this pathway):
General Background Deoxyribonucleotides are synthesised de novo at the diphosphate level through reduction of the 2’-hydroxyl group of the corresponding ribonucleotides (see pyrimidine deoxyribonucleotides de novo biosynthesis I). This reduction is mediated by the key enzyme ribonucleoside-diphosphate reductase. The de novo synthesis of ribonucleotides is very expensive, and organisms have adapted to salvage potential precursors from their environment. Since nucleotides can not be imported into the cell due to the negative charge of the phosphate groups, salvage is limited to free bases and nucleosides. Salvage is very important for many types of organisms and cells. It has been shown that in quiescent or terminally differentiated mammalian cells, resting in the G0 phase, ribonucleotide reductase is not produced due to a block during transcription and the cells rely on salvage for deoxyribonucleotides for DNA repair [PMID 3044582, 1696835]. Similarly, the salvage pathway is the sole provider of deoxyribonucleotides to be used in DNA repair or mitochondrial DNA replication in G1 cells. Studies with the plant Arabidopsis thaliana showed that uracil salvage is necessary for early development [PMID 19563437] and that uridine salvage plays a crucial role in photoassimilate allocation and partioning [PMID 21828290]. The deoxyribonucleosides enter through the cell membrane by facilitated diffusion via a low affinity, high capacity, non-concentrative nucleoside carrier protein with a wide specificity, possessed by almost all animal cells [PMID 3048401]. The next step in the salvage pathway is the phosphorylation of the nucleosides to monophosphates. Once phosphorylation occurs, the nucleotides are trapped intracellularly due to their negative charge. About This Pathway As shown in the pathway pyrimidine deoxyribonucleosides salvage, the deoxyribonucleosides are imported into the cell and phosphorylated by deoxyribonucleoside kinases at the 5' position. The monophosphates are then phosphorylated further to form the triphosphates that are required for DNA synthesis, as described in this pathway. dTMP is phosphorylated to the diphosphate form by a specific dTMP kinase (EC 2.7.4.9), while dCMP is phosphorylated in eukaryotes by the bifunctional UMP/CMP kinase (EC 2.7.4.14) and in prokaryotes by a dedicated (d)CMP kinase (EC 2.7.4.25). Both diphosphates, dUDP and dCDP, are phosphorylated to the triphosphate forms by the broad-substrate range nucleoside-diphosphate kinase (EC 2.7.4.6).
